Enterobactin biosynthesis in Shewanella denitrificans OS217

Class: Siderophore biosynthesis. Proteins placed by automatic annotation (unreviewed entries).

Member. Genes: Sden_0634 (Q12RK2)
  apo-[peptidyl-carrier protein] + CoA = holo-[peptidyl-carrier protein] + adenosine 3',5'-bisphosphate + H(+) [RHEA:46228]
  apo-[aryl-carrier protein] + CoA = holo-[aryl-carrier protein] + adenosine 3',5'-bisphosphate + H(+) [RHEA:48404]
